Organism: Xylona heveae TC161. Proteins placed by automatic annotation (unreviewed entries).

Other members. Genes: L228DRAFT_145633 (A0A165GDC6)

Pathway: D-xylose degradation (carbohydrate metabolism) in Xylona heveae TC161.
